Transport in Chlorobium chlorochromatii CaD3
Subsystem of EMBL GEMs Chlorobium chlorochromatii CaD3, a genome-scale metabolic model of Chlorobium chlorochromatii CaD3. It holds 36 reactions and 13 genes.
The model file names no subsystems; reactions are grouped by the subsystem or pathway that their identifiers have in BiGG, VMH, KEGG or MetaCyc, so a group may be only a fragment of its pathway.

1. 2 Phosphoglycolate transport inout via proton symport
   H+ [extracellular space] + 2-Phosphoglycolate [extracellular space] <-> 2-Phosphoglycolate [cytosol] + H+ [cytosol]

2. 3  AMP transport inout via proton symport
   3'-AMP [extracellular space] + H+ [extracellular space] <-> H+ [cytosol] + 3'-AMP [cytosol]

3. 5 Methylthio D ribose transport inout via proton symport
   5-Methylthio-D-ribose [extracellular space] + H+ [extracellular space] <-> 5-Methylthio-D-ribose [cytosol] + H+ [cytosol]

4. Calcium efflux  via ABC system, EC 3.6.3, 3.6.3.8
   ATP [cytosol] + Calcium [cytosol] + H2O [cytosol] -> ADP [cytosol] + H+ [cytosol] + Phosphate [cytosol] + Calcium [extracellular space]
   Genes: WP_011362168.1

5. Cadminum transport out via antiport
   Cadmium [cytosol] + H+ [extracellular space] + Potassium [extracellular space] -> H+ [cytosol] + Potassium [cytosol] + Cadmium [extracellular space]
   Genes: WP_011362169.1

6. Citrate transport in via Ni complex
   Citrate [extracellular space] + H+ [extracellular space] + Nickel [extracellular space] -> Citrate [cytosol] + H+ [cytosol] + Nickel [cytosol]

7. Cobalt (Co+2) transport via diffusion (extracellular to cytoplasm)
   Co2+ [cytosol] <-> Co2+ [extracellular space]
   Genes: WP_011362598.1

8. Copper export via ATPase, EC 3.6.3.4
   ATP [cytosol] + Cu2+ [cytosol] + H2O [cytosol] -> ADP [cytosol] + H+ [cytosol] + Phosphate [cytosol] + Cu2+ [extracellular space]
   Genes: WP_011361990.1

9. Cys Gly transport in via symport
   Cys-Gly [extracellular space] + H+ [extracellular space] -> Cys-Gly [cytosol] + H+ [cytosol]

10. Dodecanoate transport via proton symport
   Dodecanoate (n-C12:0) [periplasm] + H+ [periplasm] -> Dodecanoate (n-C12:0) [cytosol] + H+ [cytosol]

11. D-serine transport via proton symport
   H+ [extracellular space] + D-Serine [extracellular space] <-> H+ [cytosol] + D-Serine [cytosol]

12. Iron (II) transport via ABC system
   ATP [cytosol] + H2O [cytosol] + Fe2+ [extracellular space] -> ADP [cytosol] + Fe2+ [cytosol] + H+ [cytosol] + Phosphate [cytosol]
   Genes: WP_011362938.1

13. D-fructose transport via PEP:Pyr PTS
   Phosphoenolpyruvate [cytosol] + D-Fructose [extracellular space] -> D-Fructose 1-phosphate [cytosol] + Pyruvate [cytosol]
   Genes: WP_011362488.1

14. Galactitol transport via PEP:Pyr PTS
   Phosphoenolpyruvate [cytosol] + Galactitol [extracellular space] -> Galactitol 1-phosphate [cytosol] + Pyruvate [cytosol]

15. Glycerol-3-phosphate : phosphate antiporter
   Phosphate [cytosol] + Glycerol 3-phosphate [extracellular space] -> Glycerol 3-phosphate [cytosol] + Phosphate [extracellular space]

16. Maltotriose transport via ABC system, EC 3.6.3
   ATP [cytosol] + H2O [cytosol] + Maltotriose [extracellular space] -> ADP [cytosol] + H+ [cytosol] + Maltotriose [cytosol] + Phosphate [cytosol]

17. Magnesium transport in/out via permease (no H+)
   Magnesium [extracellular space] -> Magnesium [cytosol]
   Genes: WP_011362598.1 or WP_011362814.1

18. Manganese transport via ABC system, EC 3.6.3.35
   ATP [cytosol] + H2O [cytosol] + Mn2+ [extracellular space] -> ADP [cytosol] + H+ [cytosol] + Mn2+ [cytosol] + Phosphate [cytosol]
   Genes: WP_011362688.1 and WP_011362689.1 and WP_011362690.1

19. Nitrite transport in via proton symport, reversible
   H+ [extracellular space] + Nitrite [extracellular space] <-> H+ [cytosol] + Nitrite [cytosol]

20. Nitrate transport in via proton symport
   H+ [extracellular space] + Nitrate [extracellular space] -> H+ [cytosol] + Nitrate [cytosol]

21. O-antigen unit (O5) translocase
   H+ [periplasm] + Undecaprenyl diphosphate galactose-rhamnose-mannose-abequose-acetyl [cytosol] -> H+ [cytosol] + Undecaprenyl diphosphate galactose-rhamnose-mannose-abequose-acetyl [periplasm]

22. O-antigen unit (O5) translocase
   Undecaprenyl diphosphate galactose-rhamnose-mannose-abequose-acetyl [periplasm] -> Undecaprenyl diphosphate galactose-rhamnose-mannose-abequose-acetyl [extracellular space]

23. Octadecanoate transport via proton symport
   H+ [periplasm] + Octadecanoate (n-C18:0) [periplasm] -> H+ [cytosol] + Octadecanoate (n-C18:0) [cytosol]

24. Octadecenoate transport via proton symport
   H+ [periplasm] + Octadecenoate (n-C18:1) [periplasm] -> H+ [cytosol] + Octadecenoate (n-C18:1) [cytosol]

25. Palatinose transport in via proton symport
   H+ [extracellular space] + Palatinose [extracellular space] -> H+ [cytosol] + Palatinose [cytosol]

26. Phosphate transport via ABC system, EC 3.6.3.27
   ATP [cytosol] + H2O [cytosol] + Phosphate [extracellular space] -> ADP [cytosol] + H+ [cytosol] + 2 Phosphate [cytosol]
   Genes: WP_011361544.1

27. Raffinose transport in via proton symport
   H+ [extracellular space] + Raffinose [extracellular space] -> H+ [cytosol] + Raffinose [cytosol]

28. SKMt2
   H+ [extracellular space] + Shikimate [extracellular space] <-> H+ [cytosol] + Shikimate [cytosol]
   Genes: WP_011362363.1

29. Sulfate transport in via proton symport
   H+ [extracellular space] + Sulfate [extracellular space] -> H+ [cytosol] + Sulfate [cytosol]
   Genes: WP_011362571.1

30. Spermidine transport via ABC system, EC 3.6.3.31
   ATP [cytosol] + H2O [cytosol] + Spermidine [extracellular space] -> ADP [cytosol] + H+ [cytosol] + Phosphate [cytosol] + Spermidine [cytosol]

31. Sulfur diffusion
   Sulfur [extracellular space] <-> Sulfur [cytosol]
   Genes: none (spontaneous)

32. Thymine transport inout via proton symport
   H+ [extracellular space] + Thymine [extracellular space] <-> H+ [cytosol] + Thymine [cytosol]

33. Tetradecanoate transport via proton symport
   H+ [extracellular space] + Tetradecanoate (n-C14:0) [extracellular space] -> H+ [cytosol] + Tetradecanoate (n-C14:0) [cytosol]

34. Tetradecanoate transport via proton symport
   H+ [periplasm] + Tetradecanoate (n-C14:0) [periplasm] -> H+ [cytosol] + Tetradecanoate (n-C14:0) [cytosol]

35. Zinc transport out via antiport
   Zinc [cytosol] + H+ [extracellular space] + Potassium [extracellular space] -> H+ [cytosol] + Potassium [cytosol] + Zinc [extracellular space]
   Genes: WP_011362169.1

36. Zinc transport via ABC system, EC 3.6.3.5
   ATP [cytosol] + H2O [cytosol] + Zinc [extracellular space] -> ADP [cytosol] + H+ [cytosol] + Phosphate [cytosol] + Zinc [cytosol]
   Genes: WP_011362688.1 and WP_011362689.1 and WP_011362690.1